Methionine and cysteine metabolism in Lactobacillus salivarius GJ 24
Subsystem of AGORA2 Lactobacillus salivarius GJ 24, a genome-scale metabolic model of Lactobacillus salivarius GJ 24, version 2.01. It holds 23 reactions and 30 genes.
Reactions are grouped by the subsystem they have in other AGORA2 strains.

reaction | equation | compartment | EC | gene rule | PMID
AHSERL3: O-Acetyl-L-homoserine acetate-lyase | O-Acetyl-L-homoserine + Reduced thioredoxin + thiosulfate(2-) <=> Acetate + H+ + L-homocysteine + Sulfite + Oxidized thioredoxin | cytoplasm | 2.5.1.49 | LSGJ_RS01565 | -
CYSS3r: cysteine synthase (Thiosulfate) | O-Acetyl-L-serine + Reduced thioredoxin + thiosulfate(2-) <=> Acetate + L-cysteine + H+ + Sulfite + Oxidized thioredoxin | cytoplasm | 2.5.1.47 | LSGJ_RS01590 | -
CYSDS: Cysteine Desulfhydrase | L-cysteine + H2O => Hydrogen sulfide + Ammonium + Pyruvate | cytoplasm | 4.4.1.1 | WP_034997577.1 or LSGJ_RS01220 | -
AHSERL2: O-acetylhomoserine (thiol)-lyase | O-Acetyl-L-homoserine + Hydrogen sulfide => Acetate + H+ + L-homocysteine | cytoplasm | 2.5.1.49 | 1041521.3.287.peg | -
AHC: Adenosylhomocysteinase | S-Adenosyl-L-homocysteine + H2O <=> Adenosine + L-homocysteine | cytoplasm | 3.3.1.1 | LSGJ_RS05135 or WP_004564136.1 | -
CYSTS: Cystathionine Beta-Synthase | L-homocysteine + L-serine => L-cystathionine + H2O | cytoplasm | 4.2.1.22 | 1041521.3.293_5.peg | -
CYSTGL: Cystathionine G-Lyase | L-cystathionine + H2O => 2-Oxobutanoate + L-cysteine + Ammonium | cytoplasm | 4.4.1.1 | LSGJ_RS01220 or WP_034997577.1 | -
HCYSMT: homocysteine S-methyltransferase | S-Adenosyl-L-methionine + L-homocysteine => S-Adenosyl-L-homocysteine + H+ + L-methionine | cytoplasm | 2.1.1.10 | 1041521.3.311.peg | -
5MTHCYST: Methyltransferase | 5 Methyltetrahydropteroyltri L glutamate + S-Adenosyl-L-homocysteine + H+ <=> S-Adenosyl-L-methionine + Tetrahydropteroyltri L glutamate | cytoplasm | 2.1.1.- | WP_003707430.1 | -
AMTH3A3CPT: S-adenosyl-L-methionine:S-adenosyl-L-methionine 3-amino-3-carboxypropyltransferase | 3 S-Adenosyl-L-methionine <=> 3 5-Methylthioadenosine + 4 H+ + Nicotianamine | cytoplasm | - | LSGJ_RS01590 | -
AHCYSNS_r: S-adenosylhomocysteine nucleosidase reversible | S-Adenosyl-L-homocysteine + H2O <=> Adenine + S-Ribosyl-L-homocysteine | cytoplasm | 3.2.2.9 | LSGJ_RS05635 and LSGJ_RS05635 | -
RHCCE: S-ribosylhomocysteine cleavage enzyme | S-Ribosyl-L-homocysteine => 4,5-dihydroxy-2,3-pentanedione + L-homocysteine | cytoplasm | 4.4.1.21 | LSGJ_RS04205 or PTA89_RS06015 | -
HCYSMT2: Homocysteine Methyltransferase | L-homocysteine + S-Methyl-L-methionine => H+ + 2 L-methionine | cytoplasm | 2.1.1.10 | WP_003707473.1 or LSGJ_RS01680 | -
METAT: Methionine Adenosyltransferase | ATP + H2O + L-methionine => S-Adenosyl-L-methionine + phosphate + Diphosphate | cytoplasm | 2.5.1.6 | LSGJ_RS07710 | -
METSOXR1r: L-methionine-S-oxide reductase, reversible | L-Methionine Sulfoxide + Reduced thioredoxin <=> H2O + L-methionine + Oxidized thioredoxin | cytoplasm | 1.8.4.13, 1.8.4.14 | LSGJ_RS06095 | -
MTHPTGHM: 5 methyltetrahydropteroyltriglutamate homocysteine S methyltransferase | 5 Methyltetrahydropteroyltri L glutamate + L-homocysteine => L-methionine + Tetrahydropteroyltri L glutamate | cytoplasm | 2.1.1.14 | 1041521.3.285_20.peg | -
CYSS: cysteine synthase | O-Acetyl-L-serine + Hydrogen sulfide => Acetate + L-cysteine + H+ | cytoplasm | 2.5.1.47 | 1041521.3.293_5.peg | -
SHSL2: O-succinylhomoserine lyase (H2S), irreversible | Hydrogen sulfide + O-Succinyl-L-homoserine => H+ + L-homocysteine + Succinate | cytoplasm | 4.2.99.9 | LSGJ_RS01565 | -
HSST: homoserine O-succinyltransferase | L-homoserine + Succinyl-CoA => CoA + O-Succinyl-L-homoserine | cytoplasm | 2.3.1.46 | 1041521.3.286.peg or 1041521.3.294.peg | -
MCLOR: 3-Mercaptolactate:NAD+ Oxidoreductase | 3-Mercaptolactate + NAD+ <=> H+ + 3-mercaptopyruvate + NADH | cytoplasm | 1.1.1.27 | PTA89_RS08135 or WP_003703196.1 or LSGJ_RS02060 or LSGJ_RS06310 or LSGJ_RS03110 | -
SERATi: Serine acetyltransferase (EC 2.3.1.30) | Acetyl-CoA + L-serine => O-Acetyl-L-serine + CoA | cytoplasm | 2.3.1.30 | 1041521.3.1491_3.peg or 1041521.3.697_4.peg | -
UNK3: 2-keto-4-methylthiobutyrate transamination | 2-keto-4-methylthiobutyrate + L-glutamate => 2-Oxoglutarate + L-methionine | cytoplasm | 2.6.1.5, 2.6.1.57 | LSGJ_RS09045 | -
r0060: L-Serine Ammonia-Lyase Ec:4.3.1.17 | L-serine => Ammonium + Pyruvate | cytoplasm | 4.3.1.17 | LSGJ_RS09065 and LSGJ_RS09070 | -

Genes: WP_003707430.1, LSGJ_RS05135, WP_004564136.1, LSGJ_RS05635, 1041521.3.287.peg, LSGJ_RS01565, LSGJ_RS01590, WP_034997577.1, LSGJ_RS01220, 1041521.3.293_5.peg, 1041521.3.311.peg, WP_003707473.1, LSGJ_RS01680, 1041521.3.286.peg, 1041521.3.294.peg, PTA89_RS08135, WP_003703196.1, LSGJ_RS02060, LSGJ_RS06310, LSGJ_RS03110, LSGJ_RS07710, LSGJ_RS06095, 1041521.3.285_20.peg, LSGJ_RS04205, PTA89_RS06015, 1041521.3.1491_3.peg, 1041521.3.697_4.peg, LSGJ_RS09045, LSGJ_RS09065, LSGJ_RS09070